UMP biosynthesis via de novo pathway in Anaerococcus nagyae

Class: Pyrimidine metabolism. Proteins placed by automatic annotation (unreviewed entries).

Sub-pathway: (S)-dihydroorotate from bicarbonate
Step 1 of 3: carbamoyl-phosphate synthase (glutamine-hydrolyzing) (EC 6.3.5.5); carbamoyl-phosphate synthase (ammonia) (EC 6.3.4.16). Genes: carB (DXA39_06685, A0A3E2TGR2)
  hydrogencarbonate + L-glutamine + 2 ATP + H2O = carbamoyl phosphate + L-glutamate + 2 ADP + phosphate + 2 H(+) [RHEA:18633]
  hydrogencarbonate + NH4(+) + 2 ATP = carbamoyl phosphate + 2 ADP + phosphate + 2 H(+) [RHEA:18029]
Step 2 of 3: aspartate carbamoyltransferase (EC 2.1.3.2). Genes: pyrB (DXA39_04700, A0A3E2TJV2)
  carbamoyl phosphate + L-aspartate = N-carbamoyl-L-aspartate + phosphate + H(+) [RHEA:20013]

Sub-pathway: UMP from orotate
Step 1 of 2: orotate phosphoribosyltransferase (EC 2.4.2.10). Genes: pyrE (DXA39_04730, A0A3E2TIG4)
  orotidine 5'-phosphate + diphosphate = orotate + 5-phospho-alpha-D-ribose 1-diphosphate [RHEA:10380]
Step 2 of 2: orotidine-5'-phosphate decarboxylase (EC 4.1.1.23). Genes: pyrF (DXA39_04715, A0A3E2TII5)
  orotidine 5'-phosphate + H(+) = UMP + CO2 [RHEA:11596]

Not placed at a step:
Member. Genes: pyrD (DXA39_04725, A0A3E2TIL2)
  (S)-dihydroorotate + A = orotate + AH2 [RHEA:18073]
